(R)-pantothenate biosynthesis in Idiomarina zobellii

Class: Cofactor biosynthesis. Proteins placed by automatic annotation (unreviewed entries).

Sub-pathway: (R)-pantoate from 3-methyl-2-oxobutanoate
Step 1 of 2: 3-methyl-2-oxobutanoate hydroxymethyltransferase (EC 2.1.2.11). Genes: panB (AFK76_08435, A0A837NED4)
  (6R)-5,10-methylene-5,6,7,8-tetrahydrofolate + 3-methyl-2-oxobutanoate + H2O = 2-dehydropantoate + (6S)-5,6,7,8-tetrahydrofolate [RHEA:11824]
Step 2 of 2: 2-dehydropantoate 2-reductase (EC 1.1.1.169). Genes: AFK76_01930 (A0A837NE30)
  (R)-pantoate + NADP(+) = 2-dehydropantoate + NADPH + H(+) [RHEA:16233]

Sub-pathway: (R)-pantothenate from (R)-pantoate and beta-alanine
Step 1 of 1: pantoate--beta-alanine ligase (AMP-forming) (EC 6.3.2.1). Genes: panC (AFK76_08430, A0A837NH14)
  (R)-pantoate + beta-alanine + ATP = (R)-pantothenate + AMP + diphosphate + H(+) [RHEA:10912]
